Menaquinone biosynthesis in Undibacter mobilis

Class: Quinol/quinone metabolism. Proteins placed by automatic annotation (unreviewed entries).

Sub-pathway: menaquinol from 1,4-dihydroxy-2-naphthoate
Step 2 of 2: demethylmenaquinone methyltransferase (EC 2.1.1.163); 2-methoxy-6-polyprenyl-1,4-benzoquinol methylase (EC 2.1.1.201). Genes: ubiE (DXH78_05930, A0A371BDP6)
  a 2-demethylmenaquinol + S-adenosyl-L-methionine = a menaquinol + S-adenosyl-L-homocysteine + H(+) [RHEA:42640]
  a 2-methoxy-6-(all-trans-polyprenyl)benzene-1,4-diol + S-adenosyl-L-methionine = a 5-methoxy-2-methyl-3-(all-trans-polyprenyl)benzene-1,4-diol + S-adenosyl-L-homocysteine + H(+) [RHEA:28286]
